Regulon: LOC103331049 targets
Species: Prunus mume
Database: PlantRegMap
Product: ETHYLENE INSENSITIVE 3-like 1 protein pseudogene
Method: promoter motif matches that lie in conserved elements or pass the FunTFBS conservation filter

Targets with a functional binding site (FunTFBS) (6):
LOC103325317 LOC103319471 LOC103325930 LOC103321576 LOC103325018 LOC103325239

Targets with a motif in a conserved element (62):
LOC103318643, LOC103320075, LOC103321033, LOC103321963, LOC103323897, LOC103324412, LOC103325424, LOC103325439, LOC103326081, LOC103326128, LOC103326250, LOC103326925, LOC103326980, LOC103327239, LOC103327608, LOC103327896, LOC103327975, LOC103328161, LOC103328522, LOC103329292, LOC103330002, LOC103331598, LOC103332078, LOC103332666, LOC103332683,
LOC103332711, LOC103332786, LOC103333392, LOC103333400, LOC103333428, LOC103333471, LOC103333493, LOC103333504, LOC103333536, LOC103333697, LOC103333836, LOC103333937, LOC103334723, LOC103334971, LOC103335135, LOC103335136, LOC103335474, LOC103335475, LOC103336557, LOC103336576, LOC103337457, LOC103337840, LOC103338388, LOC103338390, LOC103338502,
LOC103338684, LOC103338971, LOC103340387, LOC103340982, LOC103342488, LOC103343060, LOC103343323, LOC103343580, LOC103343635, LOC103344006, LOC107880823, LOC107881994
